Glycine biosynthesis in Planotetraspora kaengkrachanensis

Class: Amino-acid biosynthesis. Proteins placed by automatic annotation (unreviewed entries).

Sub-pathway: glycine from L-serine
Step 1 of 1: glycine hydroxymethyltransferase (EC 2.1.2.1). Genes: glyA_1 (Pka01_11500, A0A8J3LRU2), glyA_2 (Pka01_28360, A0A8J3LXK6), glyA (Pka01_49900, A0A8J3PVK6)
  (6R)-5,10-methylene-5,6,7,8-tetrahydrofolate + glycine + H2O = (6S)-5,6,7,8-tetrahydrofolate + L-serine [RHEA:15481]
